Cofactor and Prosthetic Group Biosynthesis in Lacinutrix himadriensis E4 9a
Subsystem of EMBL GEMs Lacinutrix himadriensis E4 9a, a genome-scale metabolic model of Lacinutrix himadriensis E4 9a. It holds 108 reactions and 81 genes.
The model file names no subsystems; reactions are grouped by the subsystem or pathway that their identifiers have in BiGG, VMH, KEGG or MetaCyc, so a group may be only a fragment of its pathway.

reaction | equation | compartment | EC | gene rule | PMID
4-aminobenzoate synthase | 4-amino-4-deoxychorismate -> 4-Aminobenzoate + H+ + Pyruvate | cytosol | 4.1.3.38 | WP_055442266.1 or WP_055443557.1 | -
Dihydropteroate synthase | 4-Aminobenzoate + 6-hydroxymethyl-dihydropterin pyrophosphate -> Dihydropteroate + Diphosphate | cytosol | 2.5.1.15 | WP_055445168.1 | -
Dihydrofolate synthase | ATP + Dihydropteroate + L-Glutamate -> ADP + 7,8-Dihydrofolate + H+ + Phosphate | cytosol | 6.3.2.17 | WP_055443015.1 or WP_055445168.1 | -
Dihydrofolate reductase | 7,8-Dihydrofolate + H+ + NADPH <-> NADP+ + 5,6,7,8-Tetrahydrofolate | cytosol | 1.5.1.3 | WP_055443701.1 | -
1-deoxy-D-xylulose 5-phosphate synthase | Glyceraldehyde 3-phosphate + H+ + Pyruvate -> CO2 + 1-deoxy-D-xylulose 5-phosphate | cytosol | 2.2.1.7 | WP_055443870.1 | -
Pyridoxine 5'-phosphate synthase | 1-deoxy-D-xylulose 5-phosphate + NAD+ + O-Phospho-4-hydroxy-L-threonine -> CO2 + H+ + 2 H2O + NADH + Pyridoxine 5'-phosphate + Phosphate | cytosol | - | WP_055444171.1 or (WP_055443728.1 and WP_055444171.1) | -
Pyridoxine 5'-phosphate oxidase | O2 + Pyridoxine 5'-phosphate -> Hydrogen peroxide + Pyridoxal 5'-phosphate | cytosol | 1.4.3.5 | WP_055443123.1 or WP_055444992.1 | -
D-alanine transaminase | D-Alanine + Pyridoxal 5'-phosphate -> Pyridoxamine 5'-phosphate + Pyruvate | cytosol | - | WP_055442243.1 | -
Hypothetical enyme | H2O + Pyridoxamine 5'-phosphate -> Phosphate + Pyridoxamine | cytosol | 3.1.3.74 | - | -
Pyridoxamine 5'-phosphate oxidase | H2O + O2 + Pyridoxamine 5'-phosphate -> Hydrogen peroxide + Ammonium + Pyridoxal 5'-phosphate | cytosol | 1.4.3.5 | WP_055443123.1 or WP_055444992.1 | -
Alanine transaminase | L-Alanine + Pyridoxal 5'-phosphate -> Pyridoxamine 5'-phosphate + Pyruvate | cytosol | - | WP_055442243.1 | -
Aspartate 1-decarboxylase | L-Aspartate + H+ -> Beta-Alanine + CO2 | cytosol | 4.1.1.15 | WP_055443596.1 or WP_055444308.1 | -
Pantothenate synthase | Beta-Alanine + ATP + (R)-Pantoate -> AMP + H+ + (R)-Pantothenate + Diphosphate | cytosol | 6.3.2.1 | WP_055444307.1 | -
Pantothenate kinase | ATP + (R)-Pantothenate -> D-4'-Phosphopantothenate + ADP + H+ | cytosol | 2.7.1.33 | WP_055442491.1 or WP_055442579.1 | -
L-aspartate oxidase | L-Aspartate + O2 -> H+ + Hydrogen peroxide + Iminoaspartate | cytosol | 1.4.3.16 | - | -
Quinolinate synthase | Dihydroxyacetone phosphate + Iminoaspartate -> 2 H2O + Phosphate + Quinolinate | cytosol | 2.5.1.72 | - | -
Nicotinate-nucleotide diphosphorylase (carboxylating) | 2 H+ + 5-Phospho-alpha-D-ribose 1-diphosphate + Quinolinate -> CO2 + Nicotinate D-ribonucleotide + Diphosphate | cytosol | 2.4.2.19 | WP_055442308.1 | -
Biotin synthase | Dethiobiotin + 2 Sulfur <-> Biotin + Hydrogen sulfide | cytosol | 2.8.1.6 | - | -
Chorismate pyruvate lyase | Chorismate -> 4-Hydroxybenzoate + Pyruvate | cytosol | 4.1.3.40 | - | -
3,4-Dihydroxy-2-butanone-4-phosphate synthase | D-Ribulose 5-phosphate -> 3,4-dihydroxy-2-butanone 4-phosphate + Formate + H+ | cytosol | 4.1.99.12 | WP_055443408.1 | -
Riboflavin synthase | 4-(1-D-Ribitylamino)-5-aminouracil + 3,4-dihydroxy-2-butanone 4-phosphate -> 6,7-Dimethyl-8-(1-D-ribityl)lumazine + 2 H2O + Phosphate | cytosol | 2.5.1.78 | WP_055444170.1 or (WP_055444170.1 and WP_055445402.1) | -
Riboflavin synthase | 2 6,7-Dimethyl-8-(1-D-ribityl)lumazine -> 4-(1-D-Ribitylamino)-5-aminouracil + Riboflavin | cytosol | 2.5.1.9 | WP_055445402.1 or (WP_055444170.1 and WP_055445402.1) | -
Flavin reductase | H+ + NADPH + Riboflavin -> NADP+ + Reduced riboflavin | cytosol | 1.5.1.41 | WP_055444812.1 | -
Flavin reductase (NAD) | H+ + NADH + Riboflavin -> NAD+ + Reduced riboflavin | cytosol | 1.5.1.41 | WP_055444812.1 | -
Riboflavin kinase | ATP + Riboflavin -> ADP + FMN + H+ | cytosol | 2.7.1.26 | WP_055443891.1 | -
FMN adenylyltransferase | ATP + FMN + H+ -> FAD + Diphosphate | cytosol | 2.7.7.2 | WP_055443891.1 | -
FMN reductase | FMN + H+ + NADH -> Reduced FMN + NAD+ | cytosol | 1.5.1.42 | WP_055442313.1 | -
2,3-dihydroxybenzoylserine hydrolase | 2,3-dihydroxybenzoylserine + H2O -> 2,3-Dihydroxybenzoate + L-Serine | cytosol | - | - | -
2,3-dihydroxybenzoate adenylate synthase | 2,3-Dihydroxybenzoate + ATP + H+ -> (2,3-Dihydroxybenzoyl)adenylate + Diphosphate | cytosol | 2.7.7.58 | - | -
Enterochelin synthase | 3 (2,3-Dihydroxybenzoyl)adenylate + 3 L-seryl-AMP -> 6 AMP + Enterochelin + 6 H+ | cytosol | - | - | -
(L-seryl)adenylate synthase | ATP + H+ + L-Serine <-> Diphosphate + L-seryl-AMP | cytosol | - | - | -
Erythrose 4-phosphate dehydrogenase | D-Erythrose 4-phosphate + H2O + NAD+ <-> 4-Phospho-D-erythronate + 2 H+ + NADH | cytosol | 1.2.1.72 | WP_055442940.1 or WP_055444684.1 | -
Erythronate 4-phosphate (4per) dehydrogenase | 4-Phospho-D-erythronate + NAD+ <-> H+ + NADH + 2-Oxo-3-hydroxy-4-phosphobutanoate | cytosol | 1.1.1.290 | WP_055443899.1 | -
O-Phospho-4-hydroxy-L-threonine:2-oxoglutarate aminotransferase | L-Glutamate + 2-Oxo-3-hydroxy-4-phosphobutanoate <-> 2-Oxoglutarate + O-Phospho-4-hydroxy-L-threonine | cytosol | 2.6.1.52 | - | -
2-oxoglutarate decarboxylase | 2-Oxoglutarate + H+ + Thiamine diphosphate -> CO2 + Succinate semialdehyde-thiamin diphosphate anion | cytosol | 4.1.1.71 | - | -
2-succinyl-6-hydroxy-2,4-cyclohexadiene 1-carboxylate synthase | Isochorismate + Succinate semialdehyde-thiamin diphosphate anion -> 2-Succinyl-6-hydroxy-2,4-cyclohexadiene-1-carboxylate + Pyruvate + Thiamine diphosphate | cytosol | - | WP_055443345.1 | -
O-succinylbenzoate-CoA synthase | 2-Succinyl-6-hydroxy-2,4-cyclohexadiene-1-carboxylate -> H2O + O-Succinylbenzoate | cytosol | 4.2.1.113 | WP_055444636.1 | -
O-succinylbenzoate-CoA ligase | ATP + CoA + O-Succinylbenzoate -> AMP + Diphosphate + O-Succinylbenzoyl-CoA | cytosol | 6.2.1.26 | - | -
Naphthoate synthase | O-Succinylbenzoyl-CoA -> CoA + 1,4-Dihydroxy-2-naphthoate | cytosol | 4.1.3.36 | WP_055443340.1 | -
1,4-dihydroxy-2-naphthoate octaprenyltransferase | 1,4-Dihydroxy-2-naphthoate + All-trans-Octaprenyl diphosphate -> 2-Demethylmenaquinone 8 + CO2 + H+ + Diphosphate | cytosol | - | WP_055443339.1 | -
S-adenosylmethione:2-demethylmenaquinone methyltransferase | 2-Demethylmenaquinone 8 + S-Adenosyl-L-methionine -> S-Adenosyl-L-homocysteine + H+ + Menaquinone 8 | cytosol | - | WP_055445080.1 | -
1,4-dihydroxy-2-naphthoate octaprenyltransferase | 1,4-Dihydroxy-2-naphthoate + H+ + All-trans-Octaprenyl diphosphate -> 2-Demethylmenaquinol 8 + CO2 + Diphosphate | cytosol | 2.5.1.74 | WP_055443339.1 | -
S-adenosylmethione:2-demthylmenaquinole methyltransferase (menaquinone 8) | 2-Demethylmenaquinol 8 + S-Adenosyl-L-methionine -> S-Adenosyl-L-homocysteine + H+ + Menaquinol 8 | cytosol | 2.1.1.163 | WP_055442603.1 or WP_055445080.1 or WP_055445116.1 | -
4-Hydroxy-L-threonine synthase | H2O + O-Phospho-4-hydroxy-L-threonine -> 4-Hydroxy-L-threonine + Phosphate | cytosol | 4.2.3.1 | WP_055444995.1 | -
4-Hydroxy-L-threonine kinase | 4-Hydroxy-L-threonine + ATP -> ADP + H+ + O-Phospho-4-hydroxy-L-threonine | cytosol | 2.7.1 | - | -
GDP diphosphokinase | ATP + GDP -> AMP + H+ + Guanosine 3',5'-bis(diphosphate) | cytosol | 2.7.6.5 | WP_055445420.1 | -
Guanosine-3',5'-bis(diphosphate) 3'-diphosphatase | H2O + Guanosine 3',5'-bis(diphosphate) -> GDP + Diphosphate | cytosol | 3.1.7.2 | WP_055445429.1 | -
Glutathione hydralase (periplasmic) | Reduced glutathione + H2O -> Cys-Gly + L-Glutamate | periplasm | 3.4.19, 3.4.19.13 | WP_055443322.1 | -
GTP cyclohydrolase I | GTP + H2O -> 2-Amino-4-hydroxy-6-(erythro-1,2,3-trihydroxypropyl)dihydropteridine triphosphate + Formate + H+ | cytosol | 3.5.4.16 | WP_055442249.1 or WP_055444712.1 | -
Dihydroneopterin triphosphate pyrophosphatase | 2-Amino-4-hydroxy-6-(erythro-1,2,3-trihydroxypropyl)dihydropteridine triphosphate + H2O -> Dihydroneopterin monophosphate + H+ + Diphosphate | cytosol | 3.6.1.67 | WP_055442511.1 or WP_055445321.1 | -
Dihydroneopterin monophosphate dephosphorylase | Dihydroneopterin monophosphate + H2O -> Dihydroneopterin + Phosphate | cytosol | 3.6.1.- | WP_055442511.1 or WP_055445321.1 | -
Dihydroneopterin aldolase reversible | Dihydroneopterin <-> 6-hydroxymethyl dihydropterin + Glycolaldehyde | cytosol | 4.1.2.25 | WP_055444517.1 | -
6-hydroxymethyl-dihydropterin pyrophosphokinase | 6-hydroxymethyl dihydropterin + ATP -> 6-hydroxymethyl-dihydropterin pyrophosphate + AMP + H+ | cytosol | 2.7.6.3 | - | -
GTP cyclohydrolase II (25drapp) | GTP + 3 H2O -> 2,5-Diamino-6-(ribosylamino)-4-(3H)-pyrimidinone 5'-phosphate + Formate + 2 H+ + Diphosphate | cytosol | 3.5.4.25 | WP_055443408.1 | -
Diaminohydroxyphosphoribosylaminopryrimidine deaminase (25drapp) | 2,5-Diamino-6-(ribosylamino)-4-(3H)-pyrimidinone 5'-phosphate + H+ + H2O -> 5-Amino-6-(5'-phosphoribosylamino)uracil + Ammonium | cytosol | 3.5.4.26 | - | -
5-amino-6-(5-phosphoribosylamino)uracil reductase | 5-Amino-6-(5'-phosphoribosylamino)uracil + H+ + NADPH -> 5-Amino-6-(5'-phosphoribitylamino)uracil + NADP+ | cytosol | 1.1.1.193 | WP_055443546.1 or (WP_055444170.1 and WP_055445402.1) | -
Pyrimidine phosphatase | 5-Amino-6-(5'-phosphoribitylamino)uracil + H2O -> 4-(1-D-Ribitylamino)-5-aminouracil + Phosphate | cytosol | 3.1.3.- | WP_055444170.1 and WP_055445402.1 | -
GTP diphosphokinase | ATP + GTP -> AMP + Guanosine 3'-diphosphate 5'-triphosphate + H+ | cytosol | 2.7.6.5 | WP_055445420.1 | -
Guanosine 3'-diphosphate 5'-triphosphate 3'-diphosphatase | Guanosine 3'-diphosphate 5'-triphosphate + H2O -> GTP + Diphosphate | cytosol | 3.1.7.2 | WP_055445429.1 | -
Isochorismate synthase | Chorismate <-> Isochorismate | cytosol | 5.4.4.2 | WP_055443346.1 | -
Isopentenyl-diphosphate D-isomerase | Isopentenyl diphosphate <-> Dimethylallyl diphosphate | cytosol | 5.3.3.2 | WP_055443206.1 or WP_055445176.1 | -
Dimethylallyltranstransferase | Dimethylallyl diphosphate + Isopentenyl diphosphate -> Geranyl diphosphate + Diphosphate | cytosol | 2.5.1.1 | WP_055443859.1 | -
Geranyltranstransferase | Geranyl diphosphate + Isopentenyl diphosphate -> Farnesyl diphosphate + Diphosphate | cytosol | 2.5.1.10 | WP_055443721.1 or WP_055443859.1 | -
Heme O synthase | Farnesyl diphosphate + H2O + Protoheme -> Heme O + Diphosphate | cytosol | 2.5.1.- | WP_055443758.1 | -
Octaprenyl pyrophosphate synthase | Farnesyl diphosphate + 5 Isopentenyl diphosphate -> All-trans-Octaprenyl diphosphate + 5 Diphosphate | cytosol | 2.5.1.90 | - | -
Undecaprenyl diphosphate synthase | Farnesyl diphosphate + 8 Isopentenyl diphosphate -> 8 Diphosphate + Undecaprenyl diphosphate | cytosol | 2.5.1, 2.5.1.31, 2.5.1. | WP_055443732.1 | -
Lipoyl(octanoyl) transferase | H+ + Octanoyl-ACP (n-C8:0ACP) -> Acyl carrier protein + Octanoate (protein bound) | cytosol | - | WP_055444574.1 | -
Lipoate synthase | [4Fe-4S] iron-sulfur cluster + 2 S-Adenosyl-L-methionine + H+ + NAD+ + Octanoate (protein bound) -> [2Fe-2S] iron-sulfur cluster + 2 5'-Deoxyadenosine + 2 Fe2+ + Lipoate (protein bound) + 2 L-Methionine + NADH | cytosol | - | WP_055442939.1 | -
Biotin synthase | [2Fe-2S] iron-sulfur cluster + S-Adenosyl-L-methionine + Dethiobiotin -> [2Fe-1S] desulfurated iron-sulfur cluster + Biotin + 5'-Deoxyadenosine + H+ + L-Methionine | cytosol | - | - | -
ISC [2Fe-2S] regeneration | [2Fe-1S] desulfurated iron-sulfur cluster + IscS with bound sulfur + IscU scaffold protein -> 4 H+ + IscS sulfur acceptor protein + IscU with bound [2Fe-2S] cluster | cytosol | - | - | -
ISC Cysteine desulfuration | L-Cysteine + IscS sulfur acceptor protein -> L-Alanine + IscS with bound sulfur | cytosol | - | WP_055443161.1 | -
ISC [2Fe-2S] Synthesis II | FADH2 + 2 Fe2+ + 2 IscS with bound sulfur + IscU with bound [2Fe-2S] cluster -> FAD + 6 H+ + 2 IscS sulfur acceptor protein + IscU with two bound [2Fe-2S] clusters | cytosol | - | - | -
ISC [4Fe-4S] Reduction | FADH2 + 2 H+ + IscU with two bound [2Fe-2S] clusters -> FAD + IscU with bound [4Fe-4S] cluster | cytosol | - | - | -
ISC [4Fe-4S] Transfer | 4 H+ + IscU with bound [4Fe-4S] cluster -> [4Fe-4S] iron-sulfur cluster + IscU scaffold protein | cytosol | - | - | -
Iron-sulfur cluster damage (peroxide, spontaneous) | 2 [4Fe-4S] iron-sulfur cluster + 2 H+ + Hydrogen peroxide -> 2 [3Fe-4S] damaged iron-sulfur cluster + 2 Fe3+ + 2 H2O | cytosol | - | none (spontaneous) | -
Iron-sulfur cluster repair | [3Fe-4S] damaged iron-sulfur cluster + Fe2+ -> [4Fe-4S] iron-sulfur cluster | cytosol | - | WP_055442389.1 | -
Fe(III) reduction | FADH2 + 2 Fe3+ -> FAD + 2 Fe2+ + 2 H+ | cytosol | - | - | -
Ferrochelatase | Fe2+ + Protoporphyrin -> 2 H+ + Protoheme | cytosol | 4.99.1.1 | WP_055444026.1 | -
Sirohydrochlorin ferrochelatase | Fe2+ + Sirohydrochlorin -> 3 H+ + Siroheme | cytosol | 4.99.1.4 | WP_055443623.1 or WP_055443624.1 | -
ISC [2Fe-2S] Transfer | 4 H+ + IscU with bound [2Fe-2S] cluster -> [2Fe-2S] iron-sulfur cluster + IscU scaffold protein | cytosol | - | - | -
5'-deoxyadenosine nuclosidase | 5'-Deoxyadenosine + H2O -> 5'-deoxyribose + Adenine | cytosol | - | - | -
3-methyl-2-oxobutanoate hydroxymethyltransferase | 3-Methyl-2-oxobutanoate + H2O + 5,10-Methylenetetrahydrofolate -> 2-Dehydropantoate + 5,6,7,8-Tetrahydrofolate | cytosol | 2.1.2.11 | WP_055443365.1 | -
2-dehydropantoate 2-reductase | 2-Dehydropantoate + H+ + NADPH -> NADP+ + (R)-Pantoate | cytosol | 1.1.1.169 | WP_055443649.1 | -
NAD diphosphatase | H2O + NAD+ -> AMP + 2 H+ + NMN | cytosol | 3.6.1.9 | WP_055443542.1 | -
Nicotinamide-nucleotide adenylyltransferase | ATP + H+ + NMN -> NAD+ + Diphosphate | cytosol | 2.7.7.18 | WP_055442742.1 or WP_055444269.1 | -
NAD kinase | ATP + NAD+ -> ADP + H+ + NADP+ | cytosol | 2.7.1.23 | WP_055443730.1 | -
NAD synthase (nh3) | ATP + Deamino-NAD+ + Ammonium -> AMP + H+ + NAD+ + Diphosphate | cytosol | 6.3.1.5 | WP_055444595.1 | -
Nicotinamidase | H2O + Nicotinamide -> Nicotinate + Ammonium | cytosol | 3.5.1.19 | WP_055443282.1 | -
Nicotinic acid mononucleotide pyrophosphorylase | ATP + H2O + Nicotinate + 5-Phospho-alpha-D-ribose 1-diphosphate -> ADP + Nicotinate D-ribonucleotide + Phosphate + Diphosphate | cytosol | 6.3.4.21 | WP_055443281.1 | -
Phosphopantothenoylcysteine decarboxylase | N-((R)-4-Phosphopantothenoyl)-L-cysteine + H+ -> CO2 + Pantetheine 4'-phosphate | cytosol | 4.1.1.36 | WP_055443533.1 | -
Pantetheine-phosphate adenylyltransferase | ATP + H+ + Pantetheine 4'-phosphate -> Dephospho-CoA + Diphosphate | cytosol | 2.7.7.3 | WP_055442829.1 | -
Dephospho-CoA kinase | ATP + Dephospho-CoA -> ADP + CoA + H+ | cytosol | 2.7.1.24 | WP_055443524.1 | -
Pyridoxal kinase | ATP + Pyridoxal -> ADP + H+ + Pyridoxal 5'-phosphate | cytosol | 2.7.1.35 | - | -
Ribosylnicotinamide kinase | ATP + N Ribosylnicotinamide C11H15N2O5 -> ADP + H+ + NMN | cytosol | 2.7.1.22 | WP_055442742.1 | -
Thiamine kinase | ATP + Thiamin -> ADP + H+ + Thiamin monophosphate | cytosol | 2.7.1.89 | - | -
Thiamine-phosphate kinase | ATP + Thiamin monophosphate -> ADP + Thiamine diphosphate | cytosol | 2.7.4.16 | WP_055442173.1 | -
Coproporphyrinogen oxidase (O2 required) | Coproporphyrinogen III + 2 H+ + O2 -> 2 CO2 + 2 H2O + Protoporphyrinogen IX | cytosol | 1.3.3.3 | WP_083478223.1 or WP_083478299.1 | -
Protoporphyrinogen oxidase (aerobic) | 1.5 O2 + Protoporphyrinogen IX -> 3 H2O + Protoporphyrin | cytosol | 1.3.3.4 | WP_055443585.1 or WP_055444363.1 | -
Oxygen Independent coproporphyrinogen-III oxidase | 2 S-Adenosyl-L-methionine + Coproporphyrinogen III -> 2 CO2 + 2 5'-Deoxyadenosine + 2 L-Methionine + Protoporphyrinogen IX | cytosol | 1.3.99.22 | WP_055442407.1 | -
Glutamate-1-semialdehyde aminotransferase | L-Glutamate 1-semialdehyde <-> 5-Amino-4-oxopentanoate | cytosol | 5.4.3.8 | WP_055444560.1 | -
Porphobilinogen synthase | 2 5-Amino-4-oxopentanoate -> H+ + 2 H2O + Porphobilinogen | cytosol | 4.2.1.24 | WP_055444033.1 | -
Hydroxymethylbilane synthase | H2O + 4 Porphobilinogen -> Hydroxymethylbilane + 4 Ammonium | cytosol | 4.3.1.8 | WP_055444028.1 | -
Uroporphyrinogen-III synthase | Hydroxymethylbilane -> H2O + Uroporphyrinogen III | cytosol | 4.2.1.75 | WP_055443624.1 | -
Uroporphyrinogen methyltransferase | 2 S-Adenosyl-L-methionine + Uroporphyrinogen III -> 2 S-Adenosyl-L-homocysteine + Dihydrosirohydrochlorin + H+ | cytosol | 2.1.1.107 | WP_055443623.1 or WP_055443624.1 | -
Sirohydrochlorin dehydrogenase (NAD) | Dihydrosirohydrochlorin + NAD+ -> H+ + NADH + Sirohydrochlorin | cytosol | 1.3.1.76 | WP_055443623.1 or WP_055443624.1 | -
Uroporphyrinogen decarboxylase (uroporphyrinogen III) | 4 H+ + Uroporphyrinogen III -> 4 CO2 + Coproporphyrinogen III | cytosol | 4.1.1.37 | WP_055444029.1 | -
Glutamyl-tRNA reductase | L-Glutamyl-tRNA(Glu) + H+ + NADPH -> L-Glutamate 1-semialdehyde + NADP+ + TRNA (Glu) | cytosol | 1.2.1.70 | WP_055444027.1 | -
Glutamyl-tRNA synthetase | ATP + L-Glutamate + TRNA (Glu) -> AMP + L-Glutamyl-tRNA(Glu) + Diphosphate | cytosol | 6.1.1.24 | WP_055444136.1 | -